Amino sugar and nucleotide sugar metabolism - Ligilactobacillus agilis
KEGG pathway lagl00520
Organism: Ligilactobacillus agilis (Prokaryotes > Bacteria > Bacilli > Ligilactobacillus)
Projected from a reference pathway through KEGG orthologs, so not all of it need apply to this organism.
Class: Metabolism > Glycan biosynthesis and metabolism

## UDP-MurNAc biosynthesis, Fru-6P => UDP-MurNAc (module M00995, complete in this genome)
1. D-Fructose 6-phosphate => D-Glucosamine 6-phosphate. L-Glutamine + D-Fructose 6-phosphate <=> L-Glutamate + D-Glucosamine 6-phosphate (R00768, EC 2.6.1.16). Catalysed by glutamine---fructose-6-phosphate transaminase (isomerizing): BEN83_09320.
2. D-Glucosamine 6-phosphate <=> alpha-D-Glucosamine 1-phosphate. alpha-D-Glucosamine 1-phosphate <=> D-Glucosamine 6-phosphate (R02060, EC 5.4.2.10). Catalysed by phosphoglucosamine mutase: BEN83_05050, BEN83_07230.
3. alpha-D-Glucosamine 1-phosphate => N-Acetyl-alpha-D-glucosamine 1-phosphate. Acetyl-CoA + alpha-D-Glucosamine 1-phosphate <=> CoA + N-Acetyl-alpha-D-glucosamine 1-phosphate (R05332, EC 2.3.1.157). Catalysed by bifunctional UDP-N-acetylglucosamine pyrophosphorylase / glucosamine-1-phosphate N-acetyltransferase: BEN83_07835.
4. N-Acetyl-alpha-D-glucosamine 1-phosphate => UDP-N-acetyl-alpha-D-glucosamine. UTP + N-Acetyl-alpha-D-glucosamine 1-phosphate <=> Diphosphate + UDP-N-acetyl-alpha-D-glucosamine (R00416, EC 2.7.7.23). Catalysed by bifunctional UDP-N-acetylglucosamine pyrophosphorylase / glucosamine-1-phosphate N-acetyltransferase: BEN83_07835.
5. UDP-N-acetyl-alpha-D-glucosamine => UDP-N-acetyl-3-(1-carboxyvinyl)-D-glucosamine. Phosphoenolpyruvate + UDP-N-acetyl-alpha-D-glucosamine <=> UDP-N-acetyl-3-(1-carboxyvinyl)-D-glucosamine + Orthophosphate (R00660, EC 2.5.1.7). Catalysed by UDP-N-acetylglucosamine 1-carboxyvinyltransferase: BEN83_02560, BEN83_07740.
6. UDP-N-acetyl-3-(1-carboxyvinyl)-D-glucosamine => UDP-N-acetylmuramate. UDP-N-acetylmuramate + NAD+ <=> UDP-N-acetyl-3-(1-carboxyvinyl)-D-glucosamine + NADH + H+ (R03191, EC 1.3.1.98). Catalysed by UDP-N-acetylmuramate dehydrogenase: BEN83_07250. Alternatively: UDP-N-acetylmuramate + NADP+ <=> UDP-N-acetyl-3-(1-carboxyvinyl)-D-glucosamine + NADPH + H+ (R03192, EC 1.3.1.98). Catalysed by UDP-N-acetylmuramate dehydrogenase: BEN83_07250.

## UDP-Glc biosynthesis, Glc => UDP-Glc (module M00549, complete in this genome)
1. alpha-D-Glucose => alpha-D-Glucose 6-phosphate. ATP + alpha-D-Glucose <=> ADP + alpha-D-Glucose 6-phosphate (R01786, EC 2.7.1.2). Catalysed by glucokinase: BEN83_06740.
2. alpha-D-Glucose 6-phosphate <=> D-Glucose 1-phosphate. D-Glucose 1-phosphate <=> alpha-D-Glucose 6-phosphate (R00959, EC 5.4.2.2). Catalysed by phosphoglucomutase: BEN83_00865.
3. D-Glucose 1-phosphate <=> UDP-glucose. UTP + D-Glucose 1-phosphate <=> Diphosphate + UDP-glucose (R00289, EC 2.7.7.9). Catalysed by UTP--glucose-1-phosphate uridylyltransferase: BEN83_00075, BEN83_04695.

## UDP-Galf biosynthesis, UDP-Glc => UDP-Galf (module M01004, complete in this genome)
1. UDP-glucose <=> UDP-alpha-D-galactose (R00291, EC 5.1.3.2). Catalysed by UDP-glucose 4-epimerase: BEN83_08130.
2. UDP-alpha-D-galactose <=> UDP-alpha-D-galactofuranose (R00505, EC 5.4.99.9). Catalysed by UDP-galactopyranose mutase: BEN83_05045, BEN83_10070.

## Further reactions
* D-Fructose 6-phosphate <=> D-Mannose 6-phosphate. D-Mannose 6-phosphate <=> D-Fructose 6-phosphate (R00772, EC 5.3.1.8). Catalysed by mannose-6-phosphate isomerase: BEN83_02450.
* D-Glucosamine 6-phosphate => D-Fructose 6-phosphate. D-Glucosamine 6-phosphate + H2O <=> D-Fructose 6-phosphate + Ammonia (R00765, EC 3.5.99.6). Catalysed by glucosamine-6-phosphate deaminase: BEN83_07795.
* UDP-N-acetyl-alpha-D-glucosamine <=> UDP-N-acetyl-D-mannosamine (R00420, EC 5.1.3.14). Catalysed by UDP-N-acetylglucosamine 2-epimerase (non-hydrolysing): BEN83_05105, BEN83_07635.
* N-Acetyl-D-mannosamine 6-phosphate <=> N-Acetyl-D-glucosamine 6-phosphate. N-Acetyl-D-glucosamine 6-phosphate <=> N-Acetyl-D-mannosamine 6-phosphate (R02087, EC 5.1.3.9). Catalysed by N-acylglucosamine-6-phosphate 2-epimerase: BEN83_00450.
* N-Acetyl-D-glucosamine 6-phosphate => D-Glucosamine 6-phosphate. N-Acetyl-D-glucosamine 6-phosphate + H2O <=> D-Glucosamine 6-phosphate + Acetate (R02059, EC 3.5.1.25). Catalysed by N-acetylglucosamine-6-phosphate deacetylase: BEN83_00295.
* Chitobiose => N-Acetyl-D-glucosamine. Chitobiose + H2O <=> 2 N-Acetyl-D-glucosamine (R00022, EC 3.2.1.52). Catalysed by beta-N-acetylhexosaminidase: BEN83_08245.
* alpha-D-Glucose 6-phosphate <=> beta-D-Fructose 6-phosphate (R02740, EC 5.3.1.9). Catalysed by glucose-6-phosphate isomerase: pgi (BEN83_01405).
* alpha-D-Glucose 6-phosphate <=> D-Fructose 6-phosphate (R13199, EC 5.3.1.9). Catalysed by glucose-6-phosphate isomerase: pgi.
* D-Glucose 1-phosphate <=> ADP-glucose. ATP + D-Glucose 1-phosphate <=> Diphosphate + ADP-glucose (R00948, EC 2.7.7.27). Catalysed by glucose-1-phosphate adenylyltransferase: BEN83_07205, glgC (BEN83_07210).
* D-Glucose 1-phosphate => dTDP-glucose. dTTP + D-Glucose 1-phosphate <=> Diphosphate + dTDP-glucose (R02328, EC 2.7.7.24). Catalysed by glucose-1-phosphate thymidylyltransferase: BEN83_05145, BEN83_10115.
* UDP-L-arabinose <=> UDP-L-arabinofuranose (R09009, EC 5.4.99.9). Catalysed by UDP-galactopyranose mutase: BEN83_05045, BEN83_10070.
* D-Mannose => D-Mannose 6-phosphate. Protein N(pi)-phospho-L-histidine + D-Mannose <=> Protein histidine + D-Mannose 6-phosphate (R02630, EC 2.7.1.191). Catalysed by mannose PTS system EIIAB component: BEN83_09015, BEN83_09020; mannose PTS system EIIC component: BEN83_09010; mannose PTS system EIID component: BEN83_09005.
* D-Fructose => D-Fructose 6-phosphate. ATP + D-Fructose <=> ADP + D-Fructose 6-phosphate (R00760, EC 2.7.1.4). Catalysed by fructokinase: BEN83_08365.

## Modules complete in this genome
* UDP-Glc biosynthesis, Glc => UDP-Glc (M00549)
* UDP-GlcNAc biosynthesis, prokaryotes, Fru-6P => UDP-GlcNAc (M00909)
* UDP-MurNAc biosynthesis, Fru-6P => UDP-MurNAc (M00995)
* UDP-Galf biosynthesis, UDP-Glc => UDP-Galf (M01004)
